Viral protein interaction with cytokine and cytokine receptor - Arvicola amphibius (Eurasian water vole)
KEGG pathway aamp04061
Organism: Arvicola amphibius (Eurasian water vole) (Eukaryotes > Animals > Mammals > Rodents)
The steps and any description are KEGG's general ones. This genome's genes are matched to them by orthology.
Class: Environmental Information Processing > Signaling molecules and interaction

Viruses have evolved diverse mechanisms to evade detection and destruction by the immune system, including copying and repurposing host cytokine and cytokine receptor genes. Viral cytokines and cytokine receptors, together with a group of structurally unique, soluble, cytokine-binding or cytokine receptor-binding proteins, represent the three major molecular strategies for subversion and modulation of the host cytokine networks mainly in large DNA viruses. Viral cytokines and cytokine receptor homologs, including other binding proteins, may activate or inhibit cytokine signaling and possibly affect different aspects of immunity.

[Interactions and regulation (reference wiring, genes placed by orthology)]
Ccl5 group (Ccl5, 119812410 [CCL3], 119812946 [CCL3], 119812982 [CCL3], 119812725 [CCL8], 119811676 [CCL9], 119811675 [CCL6], 119812599 [CCL7]) activates 119810078 [CCR1]/119810084 [CCR1].
Ccl24 group (Ccl5, Ccl24, Ccl26, Ccl28, 119812599 [CCL7], 119811675 [CCL6], 119812598 [CCL11], 119826712 [CCL27]) activates 119809679 [CCR3].
Ccl20 activates Ccr6.
Ccl1 activates Ccr8.
119816212 [CXCL1_2_3]/119816216 [CXCL1_2_3]/119805712 [CXCL5_6] activates 119821970 [CXCR1].
Cxcl12 activates Cxcr4/Ackr3.
Il10 activates the complex of Il10rb + Il10ra.
Tnf activates Tnfrsf1a and Tnfrsf1b.
Lta activates Tnfrsf1a, Ltbr, Tnfrsf1b and Tnfrsf14.
Tnfsf14 activates Ltbr and Tnfrsf14.
Ccl17/Ccl22/Ccl5 activates Ccr4.
Ppbp group (Ppbp, 119816212 [CXCL1_2_3], 119816216 [CXCL1_2_3], 119805712 [CXCL5_6]) activates 119821437 [CXCR2].
Il6 activates Il6r.
119812725 [CCL8] group (119812725 [CCL8], 119811675 [CCL6], 119812599 [CCL7], 119812596 [CCL2], 119812726 [CCL2], 119826712 [CCL27]) activates Ccr2.
Ccl25 activates Ccr9/Ackr4.
Il2 activates the complex of Il2rg + Il2rb + Il2ra and the complex of Il2rg + Il2rb.
Tnfsf10 activates 119799946 [TNFRSF10A_B].
119812410 [CCL3] group (Ccl5, 119812410 [CCL3], 119812946 [CCL3], 119812982 [CCL3], 119812981 [CCL4], 119813081 [CCL4], 119812725 [CCL8]) activates 119809618 [CCR5].
Ccl28/119826712 [CCL27] activates Ccr10.
Cxcl9 group (Cxcl9, Cxcl10, Cxcl11, Cxcl13, 119802456 [PF4]) activates Cxcr3.
Cxcl13 activates Cxcr5.
119828124 [XCL] activates Xcr1.
119810589 [IL18]/119810590 [IL18] activates the complex of Il18rap + Il18r1.
Ccl19/Ccl21 activates Ackr4/Ccr7.
Cx3cl1 activates Cx3cr1.
Il19/Il20/Il24 activates the complex of Il20rb + Il20ra.
Il34 activates Csf1r.
Csf1 activates Csf1r.
Il20/Il24 activates the complex of Il20rb + Il22ra1.

[Genes]
Tnf (119822506): tumor necrosis factor [K03156]
Tnfrsf1a (119808154): tumor necrosis factor receptor superfamily member 1A isoform X1 [K03158]
Ltbr (119807799): tumor necrosis factor receptor superfamily member 3 isoform X1 [K03159]
119821970: C-X-C chemokine receptor type 1 [K04175]
119810078: C-C chemokine receptor type 1 [K04176]
119810084: C-C chemokine receptor type 1 [K04176]
Ccr2 (119809805): C-C chemokine receptor type 2 [K04177]
119809679: C-C chemokine receptor type 3 [K04178]
Ccr4 (119810842): C-C chemokine receptor type 4 [K04179]
119809618: C-C chemokine receptor type 5 [K04180]
Ccr6 (119820251): LOW QUALITY PROTEIN: C-C chemokine receptor type 6 [K04181]
Ccr7 (119812975): C-C chemokine receptor type 7 [K04182]
Ccr8 (119808795): C-C chemokine receptor type 8 [K04183]
Ccr9 (119810787): C-C chemokine receptor type 9 [K04184]
Ccr10 (119811391): C-C chemokine receptor type 10 [K04185]
Ackr4 (119810513): atypical chemokine receptor 4 [K04186]
Cxcr3 (119805089): C-X-C chemokine receptor type 3 [K04188]
Cxcr4 (119827638): C-X-C chemokine receptor type 4 [K04189]
Cxcr5 (119810596): C-X-C chemokine receptor type 5 [K04190]
Cx3cr1 (119810233): CX3C chemokine receptor 1 [K04192]
Xcr1 (119810839): chemokine XC receptor 1 [K04193]
Ackr3 (119821124): atypical chemokine receptor 3 [K04304]
Tnfsf10 (119826387): tumor necrosis factor ligand superfamily member 10 [K04721]
119799946: tumor necrosis factor receptor superfamily member 10A/B [K04722]
119821437: C-X-C chemokine receptor type 2 [K05050]
Il6r (119800734): interleukin-6 receptor subunit alpha isoform X1 [K05055]
Il6st (119808804): interleukin-6 receptor subunit beta isoform X1 [K05060]
Il2ra (119817084): interleukin-2 receptor subunit alpha [K05068]
Il2rb (119823009): interleukin-2 receptor subunit beta [K05069]
Il2rg (119804964): cytokine receptor common subunit gamma [K05070]
Csf1r (119814133): macrophage colony-stimulating factor 1 receptor isoform X1 [K05090; EC 2.7.10.1]
Il10ra (119810678): interleukin-10 receptor subunit alpha isoform X1 [K05134]
Il10rb (119825747): interleukin-10 receptor subunit beta [K05135]
Il20ra (119821607): interleukin-20 receptor subunit alpha [K05136]
Il20rb (119810045): interleukin-20 receptor subunit beta [K05137]
Il22ra1 (119816680): interleukin-22 receptor subunit alpha-1 [K05138]
Tnfrsf1b (119817843): tumor necrosis factor receptor superfamily member 1B [K05141]
Tnfrsf14 (119817816): tumor necrosis factor receptor superfamily member 14 isoform X1 [K05152]
Il18r1 (119823099): interleukin-18 receptor 1 [K05173]
Il18rap (119823270): interleukin 18 receptor accessory protein [K05174]
Il6 (119808459): interleukin-6 [K05405]
119802456: platelet factor 4 [K05407]
119812410: C-C motif chemokine 3 [K05408]
119812946: C-C motif chemokine 3 [K05408]
119812982: C-C motif chemokine 3 [K05408]
Cxcl9 (119817000): C-X-C motif chemokine 9 [K05416]
Il2 (119825919): interleukin-2 [K05429]
Il10 (119827837): interleukin-10 [K05443]
Il19 (119827008): interleukin-19 [K05444]
Csf1 (119801389): macrophage colony-stimulating factor 1 isoform X1 [K05453]
Lta (119822513): lymphotoxin-alpha [K05468]
Tnfsf14 (119801760): tumor necrosis factor ligand superfamily member 14 [K05477]
119810589: interleukin 18 [K05482]
119810590: interleukin 18 [K05482]
119816212: C-X-C motif chemokine 1/2/3 [K05505]
119816216: C-X-C motif chemokine 1/2/3 [K05505]
119805712: C-X-C motif chemokine 5/6 [K05506]
119828124: C motif chemokine [K05507]
Cx3cl1 (119801983): fractalkine [K05508]
119812599: C-C motif chemokine 7 [K05509]
119811675: C-C motif chemokine 6 [K05510]
Ccl19 (119826769): C-C motif chemokine 19 [K05512]
Ccl28 (119809972): C-C motif chemokine 28 [K05513]
Ccl1 (119811440): C-C motif chemokine 1 [K05514]
Ppbp (119802114): platelet basic protein [K10029]
Cxcl12 (119806470): stromal cell-derived factor 1 isoform X1 [K10031]
Cxcl13 (119804192): C-X-C motif chemokine 13 [K10032]
Ccl5 (119811677): C-C motif chemokine 5 [K12499]
Cxcl10 (119810520): C-X-C motif chemokine 10 [K12671]
Cxcl11 (119818312): C-X-C motif chemokine 11 [K12672]
119812981: C-C motif chemokine 4 [K12964]
119813081: C-C motif chemokine 4 [K12964]
Ccl25 (119825339): C-C motif chemokine 25 isoform X1 [K13072]
119812596: C-C motif chemokine 2 [K14624]
119812726: C-C motif chemokine 2 [K14624]
Ccl20 (119821522): C-C motif chemokine 20 isoform X1 [K14625]
Ccl21 (119826653): C-C motif chemokine 21 [K16062]
119812725: C-C motif chemokine 8 [K16596]
119812598: C-C motif chemokine 11 [K16597]
119826712: C-C motif chemokine 27 [K16598]
Ccl17 (119802202): C-C motif chemokine 17 [K21083]
Ccl22 (119802346): C-C motif chemokine 22 [K21095]
Ccl26 (119824488): C-C motif chemokine 26 [K21096]
Ccl24 (119825511): C-C motif chemokine 24 [K21097]
Il34 (119802035): interleukin-34 isoform X1 [K22633]
Il20 (119827162): interleukin-20 [K22667]
Il24 (119799564): interleukin-24 [K22668]
119811676: C-C motif chemokine 9 [K22671]
